Tricarboxylic acid cycle in Rhizopogon vesiculosus

Class: Carbohydrate metabolism. Proteins placed by automatic annotation (unreviewed entries).

Sub-pathway: succinate from succinyl-CoA (ligase route)
Step 1 of 1: succinate--CoA ligase (ADP-forming) (EC 6.2.1.5). Genes: AZE42_00842 (A0A1J8RAP3)
  succinate + ATP + CoA = succinyl-CoA + ADP + phosphate [RHEA:17661]

Sub-pathway: fumarate from succinate (eukaryal route)
Step 1 of 1: succinate dehydrogenase (EC 1.3.5.1). Genes: AZE42_10487 (A0A1J8PYA6), AZE42_02958 (A0A1J8QJH2)
  a quinone + succinate = fumarate + a quinol [RHEA:40523]
